A KEGG organism pathway
Organism: Hwangdonia lutea (Prokaryotes > Bacteria > Bacteroidota > Hwangdonia)
Projected from a reference pathway through KEGG orthologs, so not all of it need apply to this organism.
Only part of this genome's gene assignments is listed here.

[Genes]
* RNZ46_03590: polyribonucleotide nucleotidyltransferase [K00962; EC 2.7.7.8]
* ruvC (RNZ46_05080): crossover junction endodeoxyribonuclease RuvC [K01159; EC 3.1.21.10]
* dnaB (RNZ46_00875): replicative DNA helicase [K02314; EC 5.6.2.3]
* dnaG (RNZ46_03460): DNA primase [K02316; EC 2.7.7.101]
* polA (RNZ46_08610): DNA polymerase I [K02335; EC 2.7.7.7]
* dnaE (RNZ46_05240): DNA polymerase III subunit alpha [K02337; EC 2.7.7.7]
* dnaE (RNZ46_13455): DNA polymerase III subunit alpha [K02337; EC 2.7.7.7]
* dnaN (RNZ46_00100): DNA polymerase III subunit beta [K02338; EC 2.7.7.7]
* holA (RNZ46_13510): DNA polymerase III subunit delta [K02340; EC 2.7.7.7]
* RNZ46_07120: DNA polymerase III subunit delta' [K02341; EC 2.7.7.7]
* RNZ46_01485: 3'-5' exonuclease [K02342; EC 2.7.7.7]
* RNZ46_02035: exonuclease domain-containing protein [K02342; EC 2.7.7.7]
* RNZ46_13440: exonuclease domain-containing protein [K02342; EC 2.7.7.7]
* RNZ46_14765: 3'-5' exonuclease [K02342; EC 2.7.7.7]
* RNZ46_13820: DNA polymerase III subunit gamma/tau [K02343; EC 2.7.7.7]
* ssb (RNZ46_02700): single-stranded DNA-binding protein [K03111]
* ssb (RNZ46_06330): single-stranded DNA-binding protein [K03111]
* ssb (RNZ46_08215): single-stranded DNA-binding protein [K03111]
* ssb (RNZ46_12330): single-stranded DNA-binding protein [K03111]
* RNZ46_10955: DNA topoisomerase 3 [K03169; EC 5.6.2.1]
* ruvA (RNZ46_08755): Holliday junction branch migration protein RuvA [K03550]
* ruvB (RNZ46_08735): Holliday junction branch migration DNA helicase RuvB [K03551; EC 5.6.2.4]
* recA (RNZ46_05365): recombinase RecA [K03553]
* RNZ46_06405: regulatory protein RecX [K03565]
* recO (RNZ46_06425): DNA repair protein RecO [K03584]
* RNZ46_12005: DNA replication/repair protein RecF [K03629]
* recN (RNZ46_16790): DNA repair protein RecN [K03631]
* RNZ46_00430: RecQ family ATP-dependent DNA helicase [K03654; EC 5.6.2.4]
* RNZ46_01510: RecQ family ATP-dependent DNA helicase [K03654; EC 5.6.2.4]
* recG (RNZ46_00635): ATP-dependent DNA helicase RecG [K03655; EC 5.6.2.4]
* RNZ46_06510: ATP-binding protein [K03655; EC 5.6.2.4]
* RNZ46_00605: 3'-5' exonuclease [K03657; EC 5.6.2.4]
* priA (RNZ46_11620): primosomal protein N' [K04066; EC 5.6.2.4]
* recR (RNZ46_14745): recombination mediator RecR [K06187]
* recJ (RNZ46_06735): single-stranded-DNA-specific exonuclease RecJ [K07462; EC 3.1.-.-]

The pathway described above: Homologous recombination - Hwangdonia lutea
KEGG pathway hws03440
Class: Genetic Information Processing > Replication and repair
